Pathway: Homologous recombination - Chlamydotis macqueenii (Macqueen's bustard)
KEGG pathway cmac03440
Organism: Chlamydotis macqueenii (Macqueen's bustard) (Eukaryotes > Animals > Birds > other Neoaves)
Derived from the reference map by orthology, which does not show that the pathway is active here.
Class: Genetic Information Processing > Replication and repair

Interactions and regulation (reference wiring, genes placed by orthology):
* Key: -> activation, -| inhibition, => induced expression, =| repressed expression, --- binding, -+- dissociation, ..> indirect effect, -/- lost interaction, ... state change.
* ATM phosphorylates BRCA1
* BRCA1 --- BRIP1; BARD1; RBBP8; PALB2; ABRAXAS1
* BRCA1 is linked to BRCA2 (relation type not given)
* RBBP8 --- MRE11
* BRIP1 --- TOPBP1
* PALB2 --- BRCA2
* RAD50 --- MRE11; RBBP8
* RAD50 is linked to NBN (relation type not given)
* BABAM1 --- BRCC3; ABRAXAS1
* BABAM1 is linked to UIMC1 (relation type not given)
* SYCP3 -| BRCA2

Genes:
* SSBP1 (104484129): single-stranded DNA-binding protein, mitochondrial [K03111]
* RAD50 (104473413): DNA repair protein RAD50 [K10866; EC 3.6.-.-]
* MRE11 (104485099): double-strand break repair protein MRE11A [K10865]
* NBN (104481417): nibrin [K10867]
* ATM (104478527): LOW QUALITY PROTEIN: serine-protein kinase ATM [K04728; EC 2.7.11.1]
* BRCA1 (104480680): breast cancer type 1 susceptibility protein [K10605; EC 2.3.2.27]
* BARD1 (104484508): BRCA1-associated RING domain protein 1 [K10683]
* RBBP8 (104486166): DNA endonuclease RBBP8 [K20773; EC 3.1.-.-]
* BRIP1 (104482409): LOW QUALITY PROTEIN: Fanconi anemia group J protein [K15362; EC 5.6.2.3]
* TOPBP1 (104475231): DNA topoisomerase 2-binding protein 1-like [K10728]
* ABRAXAS1 (104487240): BRCA1-A complex subunit Abraxas [K20774]
* UIMC1 (104477147): BRCA1-A complex subunit RAP80 [K20775]
* BABAM1 (104486700): LOW QUALITY PROTEIN: BRISC and BRCA1-A complex member 1 [K20776]
* BRCC3 (104487251): lys-63-specific deubiquitinase BRCC36 [K11864; EC 3.4.19.-]
* PALB2 (104486967): partner and localizer of BRCA2 [K10897]
* BRCA2 (104487441): breast cancer type 2 susceptibility protein homolog [K08775]
* SYCP3 (104477754): synaptonemal complex protein 3 [K19528]
* RPA1 (104476180): replication protein A 70 kDa DNA-binding subunit [K07466]
* RPA2 (104474103): replication protein A 32 kDa subunit [K10739]
* RPA3 (104473982): replication protein A 14 kDa subunit [K10740]
* RAD51 (104482566): DNA repair protein RAD51 homolog 1 isoform X1 [K04482]
* RAD52 (104481641): DNA repair protein RAD52 homolog [K10873]
* RAD51B (104473022): DNA repair protein RAD51 homolog 2 [K10869]
* RAD51C (104486632): DNA repair protein RAD51 homolog 3 [K10870]
* RAD51D (104482194): DNA repair protein RAD51 homolog 4 [K10871]
* XRCC2 (104487105): DNA repair protein XRCC2 [K10879]
* XRCC3 (104485816): DNA repair protein XRCC3 [K10880]
* RAD54L (104473538): DNA repair and recombination protein RAD54-like [K10875; EC 5.6.2.-]
* RAD54B (104478238): DNA repair and recombination protein RAD54B [K10877; EC 5.6.2.-]
* POLD3 (104478392): DNA polymerase delta subunit 3 [K03504]
* BLM (104486296): Bloom syndrome protein [K10901; EC 5.6.2.4]
* TOP3B (104473649): DNA topoisomerase 3-beta-1 [K03165; EC 5.6.2.1]
* TOP3A (104480937): DNA topoisomerase 3-alpha [K03165; EC 5.6.2.1]
* EME1 (104477714): crossover junction endonuclease EME1 [K10882; EC 3.1.22.-]
